One subsystem of Nostoc_muscorum_FACHB-395_SEED_model (elenagasl/regolith-fertilization-models), a genome-scale metabolic model of Desmonostoc muscorum: 3 reactions and 2 genes.
The model file names no subsystems; reactions are grouped by the subsystem or pathway that their identifiers have in BiGG, VMH, KEGG or MetaCyc, so a group may be only a fragment of its pathway.

reaction | equation | compartment | EC | gene rule | PMID
trans-2-Methyl-5-isopropylhexa-2,5-dienal dehydrogenase | H2O + NAD + trans-2-Methyl-5-isopropylhexa-2,5-dienal <=> NADH + 2 H+ + trans-2-Methyl-5-isopropylhexa-2,5-dienoic acid | cytosol_0 | 1.2.1.- | fig|2692907.3.peg.4571 | -
cis-2-Methyl-5-isopropylhexa-2,5-dienal dehydrogenase | H2O + NAD + cis-2-Methyl-5-isopropylhexa-2,5-dienal <=> NADH + 2 H+ + cis-2-Methyl-5-isopropylhexa-2,5-dienoic acid | cytosol_0 | 1.2.1.- | fig|2692907.3.peg.4571 | -
3-Isopropylbut-3-enoyl-CoA thioesterase | H2O + 3-Isopropylbut-3-enoyl-CoA <=> CoA + 2 H+ + 3-Isopropylbut-3-enoic acid | cytosol_0 | 3.1.2.- | fig|2692907.3.peg.4549 | -

Genes: fig|2692907.3.peg.4571, fig|2692907.3.peg.4549

Subsystem: Limonene and pinene degradation